Organism: Mus musculus (translated from human by orthology)

Regulation collected from pathway and interaction resources:
1. Src (Proto-oncogene tyrosine-protein kinase Src) acts on [this gene product] [BEL-Large-Corpus, PhosphoSite, iPTMnet, phosphoELM; PMID 8578591, 96108162, 15212693]
2. Cpe (Carboxypeptidase E) acts on [this gene product] [HPRD, HPRD-phos; PMID 9369230]
3. Signalling regulators without a cited paper, each activates [this gene product]: Sct [Wang]
4. Sp1 induces transcription of [this gene product] [DoRothEA-A, ExTRI, HTRI, HTRIdb, RegNetwork, TRED, TRRUST, DoRothEA confidence A; PMID 10075714, 10448078, 10580833, 10679190, 10751319, 14670968, 15613302, 17889508, 21083750, 22593272, 2566164, 7721790, 7890769, 8920679, 8943318, 9144414, 9852054]
5. Stat1 induces transcription of [this gene product] [ExTRI, TRRUST, DoRothEA confidence D; PMID 12482935, 15055356, 17427945, 19917672, 20568281, 20949125, 9491997]
6. Znf148 (Zinc finger protein 148) induces transcription of [this gene product] [ExTRI, TRRUST, DoRothEA confidence D; PMID 10448078, 15613302, 8943318, 9144414, 9268691]
7. Smad3 (SMAD family member 3) induces transcription of [this gene product] [ExTRI, GEREDB, NTNU.Curated, TFactS, DoRothEA confidence D; PMID 15292219, 16139800, 21445336]
8. Ctnnb1 (Catenin beta-1) induces transcription of [this gene product] [TFactS; PMID 15292219, 16139800]
9. Jun (Transcription factor Jun) induces transcription of [this gene product] [ExTRI, TFactS; PMID 16139800, 9142914]
10. Smad4 (SMAD family member 4) induces transcription of [this gene product] [ExTRI, GEREDB, NTNU.Curated, TFactS, DoRothEA confidence D; PMID 15292219, 16139800]
11. Fos (Protein c-Fos) induces transcription of [this gene product] [ExTRI, NTNU.Curated; PMID 8997237]
12. Gli2 (Transcription activator GLI2) represses transcription of [this gene product] [ExTRI, NTNU.Curated, Pavlidis2021; PMID 23110168]
13. Jund (Transcription factor JunD) induces transcription of [this gene product] [ExTRI, TRRUST, DoRothEA confidence D; PMID 21852362]
14. Rela (Transcription factor p65) represses transcription of [this gene product] [ExTRI, NTNU.Curated; PMID 24009751]
15. Smad7 (SMAD family member 7) represses transcription of [this gene product] [ExTRI, NTNU.Curated; PMID 21445336]
16. Tcf7l2 induces transcription of [this gene product] [NTNU.Curated; PMID 10953028]
17. Phosphorylation at Tyr87 by Src [BEL-Large-Corpus, KEA, phosphoELM; PMID 8578591, 96108162, 15212693]
18. Cleavage at Gly93 by Cpe [HPRD; PMID 9369230]
19. Binding partners, no direction known: Tf [IntAct, Lit-BM-17, SPIKE; PMID 19664057]

Target: Gast
Identifier: P48757
Protein name: Gastrin